Organism: Rattus norvegicus (translated from human by orthology)
Evidence: text mining, prediction, high-throughput screens or automatic expansion of pathway diagrams; not curated as such by hand

Text-mined or predicted regulation:
1. Transcription factors without a cited paper, each regulates transcription of [this gene product]: A0A8I5ZMQ8, Egr1, Ets1, Gata3, Hnf4a [PAZAR, DoRothEA confidence D]; Hsf1 [HOCOMOCO, JASPAR, ReMap, DoRothEA confidence C]; Nr2f1 [JASPAR, ReMap, DoRothEA confidence C]; Prdm14, Zfp263 [ReMap, DoRothEA confidence D]

Target: Atp2b3
Identifier: A0A0G2K9Q6